One subsystem of 9627 (GEMsforTrophicLevels), a genome-scale metabolic model of Vulpes vulpes: 25 reactions and 75 genes.

1. HMR_0787, EC 3.2.1.45
   glucosylceramide pool + H2O → ceramide pool + glucose  (lysosome)
   Genes: GBA1 or SAPCD1

2. HMR_0794, EC 3.1.6.2
   dehydroepiandrosterone sulfate + H2O → dehydroepiandrosterone + H+ + sulfate  (cytosol)
   Genes: STS

3. HMR_0797, EC 3.1.4.12
   H2O + SM pool → ceramide pool + H+ + phosphocholine  (lysosome)
   Genes: SMPD3 or ENPP7 or SMPD4 or SMPD1

4. Beta-N-Acetylhexosaminidase, EC 3.2.1.52
   globoside + H2O → globotriaosylceramide + N-acetylgalactosamine  (lysosome)
   Genes: HEXD or HEXB or HEXA

5. HMR_0804, EC 3.2.1.52
   globotriaosylceramide + H2O → galactose + LacCer pool  (lysosome)
   Genes: HEXD or HEXB or HEXA

6. HMR_0832, EC 3.2.1.23
   GM1 + H2O → galactose + GM2  (lysosome)
   Genes: LCT and GLB1 and TMPPE and GLB1L

7. HMR 0835
   GM2 + GM2A → GM2A-GM2  (lysosome)
   Genes: GM2A

8. Beta-N-Acetylhexosaminidase, EC 3.2.1.52
   GM2A-GM2 + H2O → GM2A + GM3 + N-acetylgalactosamine  (lysosome)
   Genes: HEXD or HEXB or HEXA

9. HMR_0826, EC 3.2.1.18
   GM3 + H2O → LacCer pool + N-acetylneuraminate  (lysosome)
   Genes: NEU1 or ENSVVUG00000022750 or NEU3 or NEU2

10. HMR_0834, EC 3.2.1.18
   H2O + GM4 → D-galactosyl-N-acylsphingosine + H+ + N-acetylneuraminate  (lysosome)
   Genes: TICRR or NEU1 or ENSVVUG00000022750 or NEU3 or NEU2

11. HMR_0792, EC 2.8.2.11
   D-galactosyl-N-acylsphingosine + PAPS → H+ + PAP + sulfatide  (lysosome)
   Genes: GAL3ST1

12. HMR_0790, EC 3.1.6.8
   H2O + sulfatide → D-galactosyl-N-acylsphingosine + H+ + sulfate  (lysosome)
   Genes: ARSL or ARSD or ARSA

13. Galactosylceramidase, EC 3.2.1.46
   D-galactosyl-N-acylsphingosine + H2O → ceramide pool + glucose  (lysosome)
   Genes: GALC

14. HMR_0914, EC 3.2.1.46
   H2O + psychosine → galactose + sphingosine  (lysosome)
   Genes: GALC
   Evidence: PMID 8281145

15. HMR_0915, EC 2.8.2.11
   PAPS + psychosine ⇌ H+ + PAP + psychosine sulfate  (cytosol)
   Genes: GAL3ST1
   Evidence: PMID 1330860

16. HMR_0919, EC 2.4.1.45
   ceramide pool + UDP-galactose → D-galactosyl-N-acylsphingosine + H+ + UDP  (cytosol)
   Genes: UGT8
   Evidence: PMID 9125199, 423891

17. HMR_0924, EC 2.4.1.-
   D-galactosyl-N-acylsphingosine + UDP-galactose → digalactosylceramide + H+ + UDP  (cytosol)
   Genes: OGT or PIGB or B4GALT7 or B4GALNT2 or STT3B or B3GNT8 or UGGT2 or B3GNT5 or B3GNTL1 or POMGNT1 or GALNTL5 or B4GALT2 or UGGT1 or B3GALNT2 or B3GNT3 or B3GNT9 or FUT4 or PIGV or B3GNT2 or B3GALT2 or FUT9 or ENSVVUG00000015213 or B4GALT3 or PIGM or B3GALT1 or GALNT7 or B3GNT4 or B4GALNT4 or ALG1 or LOC112932183 or GLT8D2 or B3GLCT or POFUT3 or B4GALNT3 or STT3A or B4GALT1 or MGAT4D or B4GALT4 or POGLUT1 or B4GALT5 or POFUT4 or GLT8D1 or B3GNT7 or FUT7 or B3GALT5 or A4GNT or ENSVVUG00000027256 or B4GALT6 or GBGT1
   Evidence: PMID 7930586

18. HMR_0920, EC 2.4.1.45
   ceramide pool + UDP-galactose → D-galactosyl-N-acylsphingosine + H+ + UDP  (Golgi apparatus)
   Genes: UGT8
   Evidence: PMID 9125199, 423891

19. HMR_0925, EC 2.4.1.-
   D-galactosyl-N-acylsphingosine + UDP-galactose → digalactosylceramide + H+ + UDP  (Golgi apparatus)
   Genes: OGT or PIGB or B4GALT7 or B4GALNT2 or STT3B or B3GNT8 or UGGT2 or B3GNT5 or B3GNTL1 or POMGNT1 or GALNTL5 or B4GALT2 or UGGT1 or B3GALNT2 or B3GNT3 or B3GNT9 or FUT4 or PIGV or B3GNT2 or B3GALT2 or FUT9 or ENSVVUG00000015213 or B4GALT3 or PIGM or B3GALT1 or GALNT7 or B3GNT4 or B4GALNT4 or ALG1 or LOC112932183 or GLT8D2 or B3GLCT or POFUT3 or B4GALNT3 or STT3A or B4GALT1 or MGAT4D or B4GALT4 or POGLUT1 or B4GALT5 or POFUT4 or GLT8D1 or B3GNT7 or FUT7 or B3GALT5 or A4GNT or ENSVVUG00000027256 or B4GALT6 or GBGT1
   Evidence: PMID 7930586

20. HMR_0921, EC 2.4.1.45
   ceramide pool + UDP-galactose → D-galactosyl-N-acylsphingosine + H+ + UDP  (endoplasmic reticulum)
   Genes: UGT8
   Evidence: PMID 9125199, 423891

21. HMR_0926, EC 2.4.1.-
   glucosylceramide pool + UDP-galactose → H+ + LacCer pool + UDP  (cytosol)
   Genes: OGT or PIGB or B4GALT7 or B4GALNT2 or STT3B or B3GNT8 or UGGT2 or B3GNT5 or B3GNTL1 or POMGNT1 or GALNTL5 or B4GALT2 or UGGT1 or B3GALNT2 or B3GNT3 or B3GNT9 or FUT4 or PIGV or B3GNT2 or B3GALT2 or FUT9 or ENSVVUG00000015213 or B4GALT3 or PIGM or B3GALT1 or GALNT7 or B3GNT4 or B4GALNT4 or ALG1 or LOC112932183 or GLT8D2 or B3GLCT or POFUT3 or B4GALNT3 or STT3A or B4GALT1 or MGAT4D or B4GALT4 or POGLUT1 or B4GALT5 or POFUT4 or GLT8D1 or B3GNT7 or FUT7 or B3GALT5 or A4GNT or ENSVVUG00000027256 or B4GALT6 or GBGT1
   Evidence: PMID 11172001

22. N-Acylsphingosine Galactosyltransferase, EC 2.4.1.47
   UDP-galactose + ceramide pool → H+ + UDP + D-galactosyl-N-acylsphingosine  (extracellular)
   Evidence: PMID 423891, 9125199

23. N-Acylsphingosine Galactosyltransferase, EC 2.4.1.47
   UDP-galactose + ceramide pool → H+ + UDP + D-galactosyl-N-acylsphingosine  (nucleus)
   Evidence: PMID 423891, 9125199

24. Galactosylceramide Sulfotransferase, EC 2.8.2.11
   PAPS + psychosine → H+ + PAP + psychosine sulfate  (Golgi apparatus)
   Genes: GAL3ST1
   Evidence: PMID 1330860

25. Galactosylceramide Sulfotransferase, EC 2.8.2.11
   PAPS + Galactosyl Glucosyl Ceramide → PAP + lactosylceramide sulfate  (Golgi apparatus)
   Genes: GAL3ST1
   Evidence: PMID 1330860

Subsystem: Glycosphingolipid metabolism